Novobiocin biosynthesis - Vreelandella piezotolerans
KEGG pathway hpiz00401
Organism: Vreelandella piezotolerans (Prokaryotes > Bacteria > other Gammaproteobacteria > Vreelandella)
Genes are placed on KEGG's reference pathway by orthology. The organism may not use every step.
Class: Metabolism > Biosynthesis of other secondary metabolites

Reactions
  L-Tyrosine <=> 3-(4-Hydroxyphenyl)pyruvate. L-Tyrosine + 2-Oxoglutarate <=> 3-(4-Hydroxyphenyl)pyruvate + L-Glutamate (R00734, EC 2.6.1.1, 2.6.1.9). Catalysed by aspartate aminotransferase: GYM47_07675; histidinol-phosphate aminotransferase: GYM47_14740, GYM47_03320.
  Prephenate => 3-(4-Hydroxyphenyl)pyruvate. Prephenate + NAD+ <=> 3-(4-Hydroxyphenyl)pyruvate + CO2 + NADH + H+ (R01728, EC 1.3.1.12). Catalysed by cyclohexadieny/prephenate dehydrogenase / 3-phosphoshikimate 1-carboxyvinyltransferase: GYM47_09110.
